Acetoin degradation in Streptomyces antimycoticus

Class: Ketone degradation. Proteins placed by automatic annotation (unreviewed entries).

Other members. Genes: SANT12839_053720 (A0A4D4KC65)
